MapMan bin: Protein modification > glycosylation > N-linked glycosylation > dolichol-phosphate-linked oligosaccharide precursor assembly > alpha-1,3-mannosyltransferase (ALG3)
Species: Glycine max
Database: MapMan bin assignment (MapMan store resource 533)
Identifier: 18.1.1.4.7
Parent bin: Protein modification > glycosylation > N-linked glycosylation > dolichol-phosphate-linked oligosaccharide precursor assembly

Genes assigned to this bin (2):
- LOC100793743 (dol-P-Man:Man(5)GlcNAc(2)-PP-Dol alpha-1,3-mannosyltransferase)
- LOC100785253 (dol-P-Man:Man(5)GlcNAc(2)-PP-Dol alpha-1,3-mannosyltransferase)
